# Otulinl
Organism: Rattus norvegicus (translated from human by orthology)
Evidence: text mining, prediction, high-throughput screens or automatic expansion of pathway diagrams; not curated as such by hand
Identifier: A0A8I6A7F3

Text-mined or predicted regulation:
- E2f4 regulates transcription of Otulinl [HTRIdb, PAZAR, DoRothEA confidence D; PMID 17531812]
- Transcription factors without a cited paper, each regulates transcription of Otulinl: A0A8I5ZMQ8, Egr1, Esr1, Ets1, Fos, Foxa1, Runx1 [PAZAR, DoRothEA confidence D]; A0A8I6AEB9 [ReMap, DoRothEA confidence D]; Nfyb [HOCOMOCO, ReMap, DoRothEA confidence C]; Spi1 [ARACNe-GTEx, ReMap, DoRothEA confidence C]; Tfap2c [ARACNe-GTEx, PAZAR, DoRothEA confidence D]